Tetrahydrofolate interconversion in Aspergillus campestris IBT 28561

Class: One-carbon metabolism. Proteins placed by automatic annotation (unreviewed entries).

Member: glycine hydroxymethyltransferase (EC 2.1.2.1). Genes: P168DRAFT_290508 (A0A2I1D3J1), P168DRAFT_246722 (A0A2I1DEH7)
  (6R)-5,10-methylene-5,6,7,8-tetrahydrofolate + glycine + H2O = (6S)-5,6,7,8-tetrahydrofolate + L-serine [RHEA:15481]
Member: formate--tetrahydrofolate ligase (EC 6.3.4.3). Genes: P168DRAFT_318826 (A0A2I1D3Q0)
  (6S)-5,6,7,8-tetrahydrofolate + formate + ATP = (6R)-10-formyltetrahydrofolate + ADP + phosphate [RHEA:20221]
Other members. Genes: P168DRAFT_241162 (A0A2I1CV01), P168DRAFT_254674 (A0A2I1D217)
